L-phenylalanine degradation in Pontibacter diazotrophicus

Class: Amino-acid degradation. Proteins placed by automatic annotation (unreviewed entries).

Other members. Genes: fahA (DXT99_25295, A0A3D8L135)
